Two-component system - Sphingomonas panacisoli
KEGG pathway spai02020
Organism: Sphingomonas panacisoli (Prokaryotes > Bacteria > Alphaproteobacteria > Sphingomonas)
Projected from a reference pathway through KEGG orthologs, so not all of it need apply to this organism.
Only part of this genome's gene assignments is listed here.
Class: Environmental Information Processing > Signal transduction

[Interactions and regulation (reference wiring, genes placed by orthology)]
Orthophosphate is linked to FPZ24_06205 [phoR] (relation type not given).
FPZ24_06205 [phoR] activates phoB by phosphorylation.
Potassium cation activates FPZ24_11820 [kdpD].
Nitrogen is linked to FPZ24_08595 [glnL] and FPZ24_08585 [ntrY] (relation type not given).
FPZ24_08595 [glnL] activates ntrC by phosphorylation.
ntrC induces expression of glnA.
Succinate/(S)-Malate/L-Aspartate is linked to FPZ24_12875 [dctB] (relation type not given).
The complex of FPZ24_09485 [cheA] + FPZ24_01535 [mcp] + FPZ24_09480 [cheW] activates FPZ24_09470 [cheB] by phosphorylation.
FPZ24_09470 [cheB] inhibits FPZ24_01535 [mcp] by demethylation.
FPZ24_09465 [cheR] activates FPZ24_01535 [mcp] by methylation.

[Genes]
petA (FPZ24_02510): ubiquinol-cytochrome c reductase iron-sulfur subunit [K00411; EC 7.1.1.8]
FPZ24_12700: cytochrome ubiquinol oxidase subunit I [K00425; EC 7.1.1.7]
cydB (FPZ24_12705): cytochrome d ubiquinol oxidase subunit II [K00426; EC 7.1.1.7]
FPZ24_09465: protein-glutamate O-methyltransferase CheR [K00575; EC 2.1.1.80]
FPZ24_01030: thiolase domain-containing protein [K00626; EC 2.3.1.9]
FPZ24_02855: acetyl-CoA C-acyltransferase [K00626; EC 2.3.1.9]
FPZ24_05945: acetyl-CoA C-acyltransferase [K00626; EC 2.3.1.9]
FPZ24_10020: acetyl-CoA C-acyltransferase [K00626; EC 2.3.1.9]
FPZ24_12795: thiolase domain-containing protein [K00626; EC 2.3.1.9]
FPZ24_03260: [protein-PII] uridylyltransferase [K00990; EC 2.7.7.59]
FPZ24_00590: alkaline phosphatase [K01113; EC 3.1.3.1]
kdpA (FPZ24_11810): potassium-transporting ATPase potassium-binding subunit [K01546]
kdpB (FPZ24_11805): potassium-transporting ATPase subunit KdpB [K01547; EC 7.2.2.6]
kdpB (FPZ24_12020): potassium-transporting ATPase subunit KdpB [K01547; EC 7.2.2.6]
kdpC (FPZ24_11800): potassium-transporting ATPase KdpC subunit [K01548]
kdpC (FPZ24_12015): potassium-transporting ATPase KdpC subunit [K01548]
FPZ24_05345: UDP-N-acetylglucosamine 2-epimerase (non-hydrolyzing) [K01791; EC 5.1.3.14]
glnA (FPZ24_02990): type I glutamate--ammonia ligase [K01915; EC 6.3.1.2]
FPZ24_05325: polysaccharide export protein [K01991]
FPZ24_10870: phosphate ABC transporter substrate-binding protein [K02040]
FPZ24_12430: heme A synthase [K02259; EC 1.17.99.9]
cpaB (FPZ24_02680): pilus assembly protein CpaB [K02279]
cpaB (FPZ24_15240): pilus assembly protein CpaB [K02279]
FPZ24_02675: type II and III secretion system protein family protein [K02280]
FPZ24_01825: CpaF family protein [K02283; EC 7.4.2.8]
FPZ24_15205: CpaF family protein [K02283; EC 7.4.2.8]
dnaA (FPZ24_05400): chromosomal replication initiator protein [K02313]
flgM (FPZ24_14905): negative regulator of flagellin synthesis FlgM [K02398]
wecC (FPZ24_05140): UDP-N-acetyl-D-mannosamine dehydrogenase [K02472; EC 1.1.1.336]
FPZ24_15250: Flp family type IVb pilin [K02651]
rpoN (FPZ24_00355): RNA polymerase sigma-54 factor [K03092]
FPZ24_01535: chemotaxis protein [K03406]
FPZ24_09485: chemotaxis protein CheA [K03407; EC 2.7.13.3]
FPZ24_09480: chemotaxis protein CheW [K03408]
FPZ24_09470: response regulator [K03412; EC 3.1.1.61, 3.5.1.44]
FPZ24_03655: Do family serine endopeptidase [K04771; EC 3.4.21.107]
FPZ24_10750: hypothetical protein [K07165]
FPZ24_05600: M15 family metallopeptidase [K07260; EC 3.4.17.14]
FPZ24_06205: ATPase [K07636; EC 2.7.13.3]
FPZ24_11820: sensor histidine kinase KdpD [K07646; EC 2.7.13.3]
FPZ24_10925: sensor histidine kinase [K07649; EC 2.7.13.3]
phoB (FPZ24_06195): two-component system, OmpR family, phosphate regulon response regulator PhoB [K07657]
FPZ24_08595: two-component sensor histidine kinase [K07708; EC 2.7.13.3]
ntrC (FPZ24_08590): two-component system, NtrC family, nitrogen regulation response regulator GlnG [K07712]
FPZ24_04770: c-type cytochrome [K08738]
FPZ24_09075: phosphatase PAP2 family protein [K09474; EC 3.1.3.2]
FPZ24_10810: phosphatase PAP2 family protein [K09474; EC 3.1.3.2]
FPZ24_12875: sensor histidine kinase [K10125; EC 2.7.13.3]
FPZ24_01090: Crp/Fnr family transcriptional regulator [K10914]
FPZ24_14860: helix-turn-helix domain-containing protein [K10943]
FPZ24_10915: 2-hydroxycarboxylate transporter family protein [K11616]
FPZ24_08365: response regulator [K13587; EC 2.7.13.3]
FPZ24_08585: HAMP domain-containing protein [K13598; EC 2.7.13.3]
FPZ24_08790: HAMP domain-containing protein [K14980; EC 2.7.13.3]
